# ABC transporters - Eucyclogobius newberryi (tidewater goby)
KEGG pathway eny02010
Organism: Eucyclogobius newberryi (tidewater goby) (Eukaryotes > Animals > Fishes > other Teleostei)
Derived from the reference map by orthology, which does not show that the pathway is active here.
Class: Environmental Information Processing > Membrane transport

Genes
- cftr (140349062): cystic fibrosis transmembrane conductance regulator [K05031; EC 5.6.1.6]
- 140349342: ATP-binding cassette subfamily C (CFTR/MRP) member 8 [K05032]
- abcc9 (140367368): ATP-binding cassette subfamily C (CFTR/MRP) member 9 [K05033]
- abca7 (140354340): ATP-binding cassette, subfamily A (ABC1), member 1 [K05641]
- 140371373: ATP-binding cassette, subfamily A (ABC1), member 1 [K05641]
- 140372503: ATP-binding cassette, subfamily A (ABC1), member 1 [K05641]
- abca1a (140377158): ATP-binding cassette, subfamily A (ABC1), member 1 [K05641]
- abca2 (140346364): ATP-binding cassette, subfamily A (ABC1), member 2 [K05642]
- abca3b (140358451): ATP-binding cassette, subfamily A (ABC1), member 3 [K05643]
- 140356023: retinal-specific phospholipid-transporting ATPase ABCA4-like [K05644]
- abca12 (140359850): ATP-binding cassette, subfamily A (ABC1), member 12 [K05646]
- abca5 (140368629): ATP-binding cassette, subfamily A (ABC1), member 5 [K05648]
- tap1 (140373981): ATP-binding cassette, subfamily B (MDR/TAP), member 2 [K05653; EC 7.4.2.14]
- tap2a (140362167): ATP-binding cassette, subfamily B (MDR/TAP), member 3 [K05654; EC 7.4.2.14]
- tap2t (140369503): ATP-binding cassette, subfamily B (MDR/TAP), member 3 [K05654; EC 7.4.2.14]
- abcb8 (140356604): ATP-binding cassette, subfamily B (MDR/TAP), member 8 [K05655]
- abcb10 (140381035): ATP-binding cassette, subfamily B (MDR/TAP), member 10 [K05657]
- abcb6b (140359071): ATP-binding cassette, subfamily B (MDR/TAP), member 6 [K05661]
- abcb6a (140359388): ATP-binding cassette, subfamily B (MDR/TAP), member 6 [K05661]
- abcb7 (140353822): ATP-binding cassette, subfamily B (MDR/TAP), member 7 [K05662]
- abcb11a (140360071): ATP-binding cassette, subfamily B (MDR/TAP), member 11 [K05664]
- 140374369: ATP-binding cassette, subfamily B (MDR/TAP), member 11 [K05664]
- abcc1 (140357817): ATP-binding cassette, subfamily C (CFTR/MRP), member 1 [K05665; EC 7.6.2.3]
- abcc6a (140377077): ATP-binding cassette, subfamily C (CFTR/MRP), member 1 [K05665; EC 7.6.2.3]
- 140378270: ATP-binding cassette, subfamily C (CFTR/MRP), member 1 [K05665; EC 7.6.2.3]
- abcc2 (140351691): ATP-binding cassette, subfamily C (CFTR/MRP), member 2 [K05666]
- abcc3 (140369574): ATP-binding cassette, subfamily C (CFTR/MRP), member 3 [K05667]
- 140350013: ATP-binding cassette, subfamily C (CFTR/MRP), member 5 [K05668]
- abcc12 (140380764): ATP-binding cassette, subfamily C (CFTR/MRP), member 12 [K05672]
- abcc4 (140377669): ATP-binding cassette sub-family C member 4 [K05673]
- 140377737: ATP-binding cassette sub-family C member 4-like [K05673]
- abcc10 (140377575): ATP-binding cassette, subfamily C (CFTR/MRP), member 10 [K05674]
- abcd1 (140363078): ATP-binding cassette, subfamily D (ALD), member 1 [K05675; EC 7.6.2.4]
- 140366983: ATP-binding cassette, subfamily D (ALD), member 2 [K05676; EC 7.6.2.4]
- abcd3a (140364844): ATP-binding cassette, subfamily D (ALD), member 3 [K05677; EC 7.6.2.4]
- abcd4 (140357858): ATP-binding cassette, subfamily D (ALD), member 4 [K05678; EC 7.6.2.8]
- abcg1 (140376563): ATP-binding cassette, subfamily G (WHITE), member 1 [K05679]
- abcg2a (140371846): ATP-binding cassette, subfamily G (WHITE), member 2 [K05681]
- abcg2d (140377073): ATP-binding cassette, subfamily G (WHITE), member 2 [K05681]
- abcg2b (140378125): ATP-binding cassette, subfamily G (WHITE), member 2 [K05681]
- abcg5 (140350891): ATP-binding cassette, subfamily G (WHITE), member 5 (sterolin 1) [K05683]
- abcg8 (140350890): ATP-binding cassette, subfamily G (WHITE), member 8 (sterolin 2) [K05684]
